L-methionine biosynthesis via de novo pathway in Pedobacter westerhofensis

Class: Amino-acid biosynthesis. Proteins placed by automatic annotation (unreviewed entries).

Sub-pathway: L-homoserine from L-aspartate
Step 1 of 3: aspartate kinase (EC 2.7.2.4). Genes: SAMN06265348_102423 (A0A521BP34), SAMN06265348_107261 (A0A521E9D9)
  L-aspartate + ATP = 4-phospho-L-aspartate + ADP [RHEA:23776]
Step 1 of 3: aspartate kinase (EC 2.7.2.4); homoserine dehydrogenase (EC 1.1.1.3). Genes: SAMN06265348_103157 (A0A521C1Z6)
  L-aspartate + ATP = 4-phospho-L-aspartate + ADP [RHEA:23776]
  L-homoserine + NAD(+) = L-aspartate 4-semialdehyde + NADH + H(+) [RHEA:15757]
  L-homoserine + NADP(+) = L-aspartate 4-semialdehyde + NADPH + H(+) [RHEA:15761]
Step 2 of 3: aspartate-semialdehyde dehydrogenase (EC 1.2.1.11). Genes: asd (SAMN06265348_10328, A0A521BWA1)
  L-aspartate 4-semialdehyde + phosphate + NADP(+) = 4-phospho-L-aspartate + NADPH + H(+) [RHEA:24284]
Step 3 of 3: homoserine dehydrogenase (EC 1.1.1.3). Genes: SAMN06265348_1121 (A0A521FFT5)
  L-homoserine + NADP(+) = L-aspartate 4-semialdehyde + NADPH + H(+) [RHEA:15761]

Sub-pathway: L-methionine from L-homocysteine (MetE route)
Step 1 of 1: 5-methyltetrahydropteroyltriglutamate--homocysteine S-methyltransferase (EC 2.1.1.14). Genes: metE (SAMN06265348_110163, A0A521F5B2)
  5-methyltetrahydropteroyltri-L-glutamate + L-homocysteine = tetrahydropteroyltri-L-glutamate + L-methionine [RHEA:21196]

Sub-pathway: L-methionine from L-homocysteine (MetH route)
Step 1 of 1: methionine synthase (EC 2.1.1.13). Genes: SAMN06265348_103152 (A0A521C1I6)
  (6S)-5-methyl-5,6,7,8-tetrahydrofolate + L-homocysteine = (6S)-5,6,7,8-tetrahydrofolate + L-methionine [RHEA:11172]

Sub-pathway: O-acetyl-L-homoserine from L-homoserine
Step 1 of 1: homoserine O-acetyltransferase (EC 2.3.1.31). Genes: metXA (SAMN06265348_1122, A0A521FGC7)
  L-homoserine + acetyl-CoA = O-acetyl-L-homoserine + CoA [RHEA:13701]
